Fatty acid beta-oxidation in Maribacter aquivivus

Class: Lipid metabolism. Proteins placed by automatic annotation (unreviewed entries).

Member: 3-hydroxyacyl-CoA dehydrogenase (EC 1.1.1.35). Genes: SAMN04488007_2708 (A0A1M6RFG6)
  a (3S)-3-hydroxyacyl-CoA + NAD(+) = a 3-oxoacyl-CoA + NADH + H(+) [RHEA:22432]
